A KEGG organism pathway
Organism: Achromobacter denitrificans (Prokaryotes > Bacteria > Betaproteobacteria > Achromobacter)
Genes are placed on KEGG's reference pathway by orthology. The organism may not use every step.

Genes
  APT56_19405: DNA-binding protein [K10979]
  ligD (APT56_19400): ATP-dependent DNA ligase [K01971; EC 6.5.1.1]

Name of this pathway: Non-homologous end-joining - Achromobacter denitrificans
KEGG pathway adt03450
Class: Genetic Information Processing > Replication and repair

Nonhomologous end joining (NHEJ) eliminates DNA double-strand breaks (DSBs) by direct ligation. NHEJ involves binding of the KU heterodimer to double-stranded DNA ends, recruitment of DNA-PKcs (MRX complex in yeast), processing of ends, and recruitment of the DNA ligase IV (LIG4)-XRCC4 complex, which brings about ligation. A recent study shows that bacteria accomplish NHEJ using just two proteins (Ku and DNA ligase), whereas eukaryotes require many factors. NHEJ repairs DSBs at all stages of the cell cycle, bringing about the ligation of two DNA DSBs without the need for sequence homology, and so is error-prone.
